Organism: Corynebacterium riegelii. Proteins placed by automatic annotation (unreviewed entries).

Sub-pathway: D-glyceraldehyde 3-phosphate and beta-D-fructose 6-phosphate from D-ribose 5-phosphate and D-xylulose 5-phosphate (non-oxidative stage)
Step 2 of 3: transaldolase (EC 2.2.1.2). Genes: tal (AK829_03180, A0A0K1RA82)
  D-sedoheptulose 7-phosphate + D-glyceraldehyde 3-phosphate = D-erythrose 4-phosphate + beta-D-fructose 6-phosphate [RHEA:17053]

Sub-pathway: D-ribulose 5-phosphate from D-glucose 6-phosphate (oxidative stage)
Step 1 of 3: glucose-6-phosphate dehydrogenase (NADP(+)) (EC 1.1.1.49); glucose-6-phosphate dehydrogenase [NAD(P)(+)] (EC 1.1.1.363). Genes: zwf (AK829_03175, A0A0K1RAA0)
  D-glucose 6-phosphate + NADP(+) = 6-phospho-D-glucono-1,5-lactone + NADPH + H(+) [RHEA:15841]
Step 2 of 3: 6-phosphogluconolactonase (EC 3.1.1.31). Genes: pgl (AK829_03165, A0A0K1REJ9)
  6-phospho-D-glucono-1,5-lactone + H2O = 6-phospho-D-gluconate + H(+) [RHEA:12556]
Step 3 of 3: phosphogluconate dehydrogenase (NADP(+)-dependent, decarboxylating) (EC 1.1.1.44). Genes: AK829_03660 (A0A0K1RB42)
  6-phospho-D-gluconate + NADP(+) = D-ribulose 5-phosphate + CO2 + NADPH [RHEA:10116]

Pathway: pentose phosphate pathway (carbohydrate degradation) in Corynebacterium riegelii.
